MapMan bin: Carbohydrate metabolism > starch metabolism > biosynthesis > starch synthase activities > amylose biosynthesis regulatory scaffold protein
Species: Elaeis guineensis
Database: MapMan bin assignment (PLAZA 5.0)
Identifier: 3.2.2.4.7
Parent bin: Carbohydrate metabolism > starch metabolism > biosynthesis > starch synthase activities

Genes assigned to this bin (1):
- p5.00_sc00001_p0818
